Pathway: Carbon fixation in photosynthetic organisms - Clavispora lusitaniae CBS 6936
KEGG pathway clus00710
Organism: Clavispora lusitaniae CBS 6936 (Eukaryotes > Fungi > Ascomycetes > Pichiomycetes)
Projected from a reference pathway through KEGG orthologs, so not all of it need apply to this organism.
Class: Metabolism > Energy metabolism

[Reductive pentose phosphate cycle (Calvin cycle) (module M00165, partly present)]
(1) CO2 + D-Ribulose 1,5-bisphosphate => 3-Phospho-D-glycerate. Reaction R00024. No gene is listed for this step.
(2) 3-Phospho-D-glycerate => 3-Phospho-D-glyceroyl phosphate. ATP + 3-Phospho-D-glycerate <=> ADP + 3-Phospho-D-glyceroyl phosphate (R01512, EC 2.7.2.3). Catalysed by phosphoglycerate kinase: A9F13_01g04565.
(3) 3-Phospho-D-glyceroyl phosphate => D-Glyceraldehyde 3-phosphate. D-Glyceraldehyde 3-phosphate + Orthophosphate + NAD+ <=> 3-Phospho-D-glyceroyl phosphate + NADH + H+ (R01061, EC 1.2.1.12). Catalysed by glyceraldehyde 3-phosphate dehydrogenase (phosphorylating): A9F13_01g06754, A9F13_01g07623, A9F13_04g01001.
(4) D-Glyceraldehyde 3-phosphate <=> Glycerone phosphate (R01015, EC 5.3.1.1). Catalysed by triosephosphate isomerase (TIM): A9F13_01g04719.
(5) D-Glyceraldehyde 3-phosphate + Glycerone phosphate => D-Fructose 1,6-bisphosphate. D-Fructose 1,6-bisphosphate <=> Glycerone phosphate + D-Glyceraldehyde 3-phosphate (R01068, EC 4.1.2.13). Catalysed by fructose-bisphosphate aldolase, class II: A9F13_02g01628.
(6) D-Fructose 1,6-bisphosphate => D-Fructose 6-phosphate. D-Fructose 1,6-bisphosphate + H2O <=> D-Fructose 6-phosphate + Orthophosphate (R00762, EC 3.1.3.11). Catalysed by fructose-1,6-bisphosphatase I: A9F13_07g03663.
(7) D-Fructose 6-phosphate + D-Glyceraldehyde 3-phosphate <=> D-Erythrose 4-phosphate + D-Xylulose 5-phosphate (R01067, EC 2.2.1.1). Catalysed by transketolase: A9F13_20g01034.
(8) D-Erythrose 4-phosphate + Glycerone phosphate => Sedoheptulose 1,7-bisphosphate. Sedoheptulose 1,7-bisphosphate <=> Glycerone phosphate + D-Erythrose 4-phosphate (R01829, EC 4.1.2.13). Catalysed by fructose-bisphosphate aldolase, class II: A9F13_02g01628.
(9) From the product of step 7: D-Erythrose 4-phosphate + D-Fructose 6-phosphate => Sedoheptulose 7-phosphate + D-Glyceraldehyde 3-phosphate. Sedoheptulose 7-phosphate + D-Glyceraldehyde 3-phosphate <=> D-Erythrose 4-phosphate + D-Fructose 6-phosphate (R08575, EC 2.2.1.2). Catalysed by transaldolase: A9F13_02g01859.
(10) From the product of step 8: Sedoheptulose 1,7-bisphosphate => Sedoheptulose 7-phosphate. Reaction R01845. No gene is listed for this step.
(11) Sedoheptulose 7-phosphate + D-Glyceraldehyde 3-phosphate <=> D-Ribose 5-phosphate + D-Xylulose 5-phosphate (R01641, EC 2.2.1.1). Catalysed by transketolase: A9F13_20g01034.
(12) D-Ribose 5-phosphate <=> D-Ribulose 5-phosphate (R01056, EC 5.3.1.6). Catalysed by ribose 5-phosphate isomerase A: A9F13_07g00286.
(13) From the product of step 11: D-Xylulose 5-phosphate => D-Ribulose 5-phosphate. D-Ribulose 5-phosphate <=> D-Xylulose 5-phosphate (R01529, EC 5.1.3.1). Catalysed by ribulose-phosphate 3-epimerase: A9F13_09g01133.
(14) D-Ribulose 5-phosphate => D-Ribulose 1,5-bisphosphate. Reaction R01523. No gene is listed for this step.

[C4-dicarboxylic acid cycle, phosphoenolpyruvate carboxykinase type (module M00170, partly present)]
(1) Phosphoenolpyruvate => Oxaloacetate. Reaction R00345. No gene is listed for this step.
(2) Oxaloacetate <=> L-Aspartate. L-Aspartate + 2-Oxoglutarate <=> Oxaloacetate + L-Glutamate (R00355, EC 2.6.1.1). Catalysed by aspartate aminotransferase, cytoplasmic: A9F13_04g01782, A9F13_06g03025; aspartate aminotransferase, mitochondrial: A9F13_08g02277.
(3) L-Aspartate <=> Oxaloacetate. Reaction R00355 (A9F13_04g01782, A9F13_06g03025, A9F13_08g02277), as in step 2 of module M00170.
(4) Oxaloacetate => Phosphoenolpyruvate. ATP + Oxaloacetate <=> ADP + Phosphoenolpyruvate + CO2 (R00341, EC 4.1.1.49). Catalysed by phosphoenolpyruvate carboxykinase (ATP): A9F13_01g01419.

[Further reactions]
* Oxaloacetate => (S)-Malate. (S)-Malate + NAD+ <=> Oxaloacetate + NADH + H+ (R00342, EC 1.1.1.37). Catalysed by malate dehydrogenase: A9F13_03g01100, A9F13_04g01562, A9F13_04g01815.
* Pyruvate <=> L-Alanine. L-Alanine + 2-Oxoglutarate <=> Pyruvate + L-Glutamate (R00258, EC 2.6.1.2). Catalysed by alanine transaminase: A9F13_17g01100.
